Organism: Pyrenophora teres f. teres 0-1. Proteins placed by automatic annotation (unreviewed entries).

Sub-pathway: succinate from succinyl-CoA (ligase route)
Step 1 of 1: succinate--CoA ligase (ADP-forming) (EC 6.2.1.5). Genes: PTT_09097 (E3RL72), PTT_19429 (E3S8U4)
  succinate + ATP + CoA = succinyl-CoA + ADP + phosphate [RHEA:17661]

Sub-pathway: fumarate from succinate (eukaryal route)
Step 1 of 1: succinate dehydrogenase (EC 1.3.5.1). Genes: PTT_03506 (E3RDZ9), PTT_14436 (E3RY56), PTT_15756 (E3S0W4)
  a quinone + succinate = fumarate + a quinol [RHEA:40523]

Pathway: tricarboxylic acid cycle (carbohydrate metabolism) in Pyrenophora teres f. teres 0-1.
